Guanine degradation in Buttiauxella izardii

Class: Purine metabolism. Proteins placed by automatic annotation (unreviewed entries).

Sub-pathway: xanthine from guanine
Step 1 of 1: guanine deaminase (EC 3.5.4.3). Genes: guaD (D6029_03135, A0A3A5JUU3), guaD (D6029_00450, A0A3A5JY62)
  guanine + H2O + H(+) = xanthine + NH4(+) [RHEA:14665]
